Glutamine biosynthesis in Halorarius litoreus BND22

Genome GCF_024362405.1 (Euryarchaeota); 5 of 6 orthologous groups present.

- GdhA, Glutamate dehydrogenase (COG0334; EC 1.4.1.2;EC 1.4.1.4): NL126_RS03490 (WP_255197526.1, 365 aa), NL126_RS09595 (WP_255198699.1, 432 aa), NL126_RS13235 (WP_255195351.1, 418 aa), NL126_RS20390 (WP_255196724.1, 419 aa)
  L-glutamate + NAD(+) + H2O = 2-oxoglutarate + NH4(+) + NADH + H(+); L-glutamate + NADP(+) + H2O = 2-oxoglutarate + NH4(+) + NADPH + H(+)
- GlnA, Glutamine synthetase (COG0174; EC 6.3.1.2): NL126_RS07060 (WP_255198220.1, 444 aa), NL126_RS11650 (WP_255195045.1, 457 aa)
  L-glutamate + NH4(+) + ATP = L-glutamine + ADP + phosphate + H(+)
- GltB1, Glutamate synthase domain 1 (COG0067; EC 1.4.1.13): NL126_RS01120 (WP_255197060.1, 1515 aa)
  2 L-glutamate + NADP(+) = L-glutamine + 2-oxoglutarate + NADPH + H(+)
- GltB2, Glutamate synthase domain 2 (COG0069; EC 1.4.1.13): NL126_RS01120 (WP_255197060.1, 1515 aa)
  2 L-glutamate + NADP(+) = L-glutamine + 2-oxoglutarate + NADPH + H(+)
- GltB3, Glutamate synthase domain 3 (COG0070; EC 1.4.1.13): NL126_RS01120 (WP_255197060.1, 1515 aa)
  2 L-glutamate + NADP(+) = L-glutamine + 2-oxoglutarate + NADPH + H(+)
Not found in this genome: GltD (COG0493)
